Organism: Sulfitobacter marinus. Proteins placed by automatic annotation (unreviewed entries).

Sub-pathway: L-lysine from L-alpha-aminoadipate (fungal route)
Step 3 of 3: saccharopine dehydrogenase (NAD(+), L-lysine-forming) (EC 1.5.1.7). Genes: SAMN04488040_2379 (A0A1I6TNV5)
  L-saccharopine + NAD(+) + H2O = L-lysine + 2-oxoglutarate + NADH + H(+) [RHEA:12440]

Pathway: L-lysine biosynthesis via AAA pathway (amino-acid biosynthesis) in Sulfitobacter marinus.
